L-threonine degradation via oxydo-reductase pathway in Wenxinia saemankumensis

Class: Amino-acid degradation. Proteins placed by automatic annotation (unreviewed entries).

Sub-pathway: glycine from L-threonine
Step 2 of 2: glycine C-acetyltransferase (EC 2.3.1.29). Genes: kbl (SAMN05444417_2056, A0A1M6EM13)
  glycine + acetyl-CoA = (2S)-2-amino-3-oxobutanoate + CoA [RHEA:20736]
